Organism: Arabidopsis thaliana

Receptors in cell-cell communication lists:
1. AT1G72590: listed by PlantPhoneDB; from STRING

Ligand: AT3G02242